RNA biosynthesis > organelle machinery > RNA polymerase activities > plastid-encoded RNA polymerase (PEP) complex > regulatory co-factor components > component TAC13
Acer truncatum, MapMan bin assignment (PLAZA 5.0)

Identifier: 15.6.1.2.3.4
Parent bin: RNA biosynthesis > organelle machinery > RNA polymerase activities > plastid-encoded RNA polymerase (PEP) complex > regulatory co-factor components

Genes assigned to this bin (1):
- Atru.chr8.2123
